L-asparagine biosynthesis in Alectura lathami

Class: Amino-acid biosynthesis. Proteins placed by automatic annotation (unreviewed entries).

Sub-pathway: L-asparagine from L-aspartate (L-Gln route)
Step 1 of 1: asparagine synthase (glutamine-hydrolyzing) (EC 6.3.5.4). Genes: Asns (ALELAT_R06588, A0A7L0WBB8)
  L-aspartate + L-glutamine + ATP + H2O = L-asparagine + L-glutamate + AMP + diphosphate + H(+) [RHEA:12228]
